Organism: Vidua chalybeata. Proteins placed by automatic annotation (unreviewed entries).

Sub-pathway: glutathione from L-cysteine and L-glutamate
Step 1 of 2: glutamate--cysteine ligase (EC 6.3.2.2). Genes: Gclc (VIDCHA_R09315, A0A851KAI1)
  L-cysteine + L-glutamate + ATP = gamma-L-glutamyl-L-cysteine + ADP + phosphate + H(+) [RHEA:13285]
Step 2 of 2: glutathione synthase (EC 6.3.2.3). Genes: Gss (VIDCHA_R06466, A0A851KH73)
  gamma-L-glutamyl-L-cysteine + glycine + ATP = glutathione + ADP + phosphate + H(+) [RHEA:13557]
  gamma-L-glutamyl-(2S)-2-aminobutanoate + glycine + ATP = ophthalmate + ADP + phosphate + H(+) [RHEA:72075]

Not placed at a step:
Other members. Genes: Gclm (VIDCHA_R02916, A0A851KE32)

Pathway: glutathione biosynthesis (sulfur metabolism) in Vidua chalybeata.
